Pathway: Inositol phosphate metabolism - Fermentimonas caenicola
KEGG pathway pbt00562
Organism: Fermentimonas caenicola (Prokaryotes > Bacteria > Bacteroidota > Fermentimonas)
Projected from a reference pathway through KEGG orthologs, so not all of it need apply to this organism.
Only part of this genome's gene assignments is listed here.
Class: Metabolism > Carbohydrate metabolism

Reactions
1D-myo-Inositol 3-phosphate => myo-Inositol. 1D-myo-Inositol 3-phosphate + H2O <=> myo-Inositol + Orthophosphate (R01187, EC 3.1.3.25). Catalysed by myo-inositol-1(or 4)-monophosphatase: ING2E5B_1293.
Inositol 1-phosphate => myo-Inositol. Inositol 1-phosphate + H2O <=> myo-Inositol + Orthophosphate (R01185, EC 3.1.3.25). Catalysed by myo-inositol-1(or 4)-monophosphatase: ING2E5B_1293.
myo-Inositol <=> 2,4,6/3,5-Pentahydroxycyclohexanone. myo-Inositol + NAD+ <=> 2,4,6/3,5-Pentahydroxycyclohexanone + NADH + H+ (R01183, EC 1.1.1.18). Catalysed by myo-inositol 2-dehydrogenase / D-chiro-inositol 1-dehydrogenase: ING2E5B_1431, ING2E5B_1441.
Glycerone phosphate => D-Glyceraldehyde 3-phosphate. D-Glyceraldehyde 3-phosphate <=> Glycerone phosphate (R01015, EC 5.3.1.1). Catalysed by triosephosphate isomerase (TIM): tpiA (ING2E5B_0747).
myo-Inositol 4-phosphate => myo-Inositol. myo-Inositol 4-phosphate + H2O <=> myo-Inositol + Orthophosphate (R01186, EC 3.1.3.25). Catalysed by myo-inositol-1(or 4)-monophosphatase: ING2E5B_1293.
1D-chiro-Inositol <=> 1-Keto-D-chiro-inositol. 1D-chiro-Inositol + NAD+ <=> 1-Keto-D-chiro-inositol + NADH + H+ (R09951, EC 1.1.1.369). Catalysed by myo-inositol 2-dehydrogenase / D-chiro-inositol 1-dehydrogenase: ING2E5B_1431, ING2E5B_1441.
